GDP-alpha-D-mannose biosynthesis in Stentor coeruleus

Class: Nucleotide-sugar biosynthesis. Proteins placed by automatic annotation (unreviewed entries).

Sub-pathway: alpha-D-mannose 1-phosphate from D-fructose 6-phosphate
Step 1 of 2: mannose-6-phosphate isomerase (EC 5.3.1.8). Genes: SteCoe_18016 (A0A1R2BXF6), SteCoe_14144 (A0A1R2C6Q8)
  D-mannose 6-phosphate = D-fructose 6-phosphate [RHEA:12356]
Step 2 of 2: phosphomannomutase (EC 5.4.2.8). Genes: SteCoe_3575 (A0A1R2CWT6)
  alpha-D-mannose 1-phosphate = D-mannose 6-phosphate [RHEA:11140]

Not placed at a step:
Other members. Genes: SteCoe_5132 (A0A1R2CT09), SteCoe_5133 (A0A1R2CT29)
